Tricarboxylic acid cycle in Acrocarpospora pleiomorpha

Class: Carbohydrate metabolism. Proteins placed by automatic annotation (unreviewed entries).

Sub-pathway: (S)-malate from fumarate
Step 1 of 1: fumarate hydratase (EC 4.2.1.2). Genes: fumC_1 (Aple_050130, A0A5M3XMZ6), fumC_2 (Aple_061050, A0A5M3XR15)
  (S)-malate = fumarate + H2O [RHEA:12460]

Sub-pathway: isocitrate from oxaloacetate
Step 1 of 2: citrate synthase (unknown stereospecificity) (EC 2.3.3.16); citrate (Si)-synthase (EC 2.3.3.1). Genes: Aple_063950 (A0A5M3XRT6)
  oxaloacetate + acetyl-CoA + H2O = citrate + CoA + H(+) [RHEA:16845]
Step 2 of 2: aconitate hydratase (EC 4.2.1.3). Genes: Aple_000350 (A0A5M3X7S0), acnA (Aple_102410, A0A5M3Y5H4)
  citrate = D-threo-isocitrate [RHEA:10336]

Sub-pathway: succinyl-CoA from 2-oxoglutarate (dehydrogenase route)
Step 1 of 1: dihydrolipoyllysine-residue succinyltransferase (EC 2.3.1.61); oxoglutarate dehydrogenase (succinyl-transferring) (EC 1.2.4.2). Genes: kgd (Aple_030780, A0A5M3XHE9)
  N(6)-[(R)-dihydrolipoyl]-L-lysyl-[protein] + succinyl-CoA = N(6)-[(R)-S(8)-succinyldihydrolipoyl]-L-lysyl-[protein] + CoA [RHEA:15213]
  N(6)-[(R)-lipoyl]-L-lysyl-[protein] + 2-oxoglutarate + H(+) = N(6)-[(R)-S(8)-succinyldihydrolipoyl]-L-lysyl-[protein] + CO2 [RHEA:12188]

Sub-pathway: succinate from succinyl-CoA (ligase route)
Step 1 of 1: succinate--CoA ligase (ADP-forming) (EC 6.2.1.5); succinate--CoA ligase (GDP-forming) (EC 6.2.1.4). Genes: sucD (Aple_064010, A0A5M3XR28), sucC (Aple_064020, A0A5M3XVZ2), sucD (Aple_097890, A0A5M3Y0W9), sucC2_2 (Aple_097900, A0A5M3Y4Q5)
  succinate + ATP + CoA = succinyl-CoA + ADP + phosphate [RHEA:17661]
  GTP + succinate + CoA = succinyl-CoA + GDP + phosphate [RHEA:22120]

Not placed at a step:
Other members. Genes: gltA (Aple_017620, A0A5M3XB01), Aple_011480 (A0A5M3XGY9)
